Siroheme biosynthesis in Pedobacter roseus

Class: Porphyrin-containing compound metabolism. Proteins placed by automatic annotation (unreviewed entries).

Sub-pathway: sirohydrochlorin from precorrin-2
Step 1 of 1: precorrin-2 dehydrogenase (EC 1.3.1.76). Genes: H9L23_05040 (A0A7G9QJE5)
  precorrin-2 + NAD(+) = sirohydrochlorin + NADH + 2 H(+) [RHEA:15613]
